3-deoxy-D-manno-octulosonate biosynthesis in Sinobacterium caligoides

Class: Carbohydrate biosynthesis. Proteins placed by automatic annotation (unreviewed entries).

Sub-pathway: 3-deoxy-D-manno-octulosonate from D-ribulose 5-phosphate
Step 2 of 3: 3-deoxy-8-phosphooctulonate synthase (EC 2.5.1.55). Genes: kdsA (EDC56_1452, A0A3N2DMZ9)
  D-arabinose 5-phosphate + phosphoenolpyruvate + H2O = 3-deoxy-alpha-D-manno-2-octulosonate-8-phosphate + phosphate [RHEA:14053]
